Acarbose and validamycin biosynthesis - Paenibacillus sophorae
KEGG pathway psop00525
Organism: Paenibacillus sophorae (Prokaryotes > Bacteria > Bacilli > Paenibacillus)
The steps and any description are KEGG's general ones. This genome's genes are matched to them by orthology.
Class: Metabolism > Biosynthesis of other secondary metabolites

Reactions:
* D-Glucose 1-phosphate => dTDP-glucose. dTTP + D-Glucose 1-phosphate <=> Diphosphate + dTDP-glucose (R02328, EC 2.7.7.24). Catalysed by glucose-1-phosphate thymidylyltransferase: KP014_25585, KP014_25765, rfbA (KP014_00575).
* dTDP-glucose => dTDP-4-oxo-6-deoxy-D-glucose. dTDP-glucose <=> dTDP-4-oxo-6-deoxy-D-glucose + H2O (R06513, EC 4.2.1.46). Catalysed by dTDP-glucose 4,6-dehydratase: rfbB (KP014_00495).

Compounds on the reference map, across all species:
D-Glucose 1-phosphate; dTDP-glucose; dTDP-4-amino-4,6-dideoxy-D-glucose; Acarbose; dTDP-4-oxo-6-deoxy-D-glucose; Validamycin A; 2-epi-5-epi-Valiolone; 2-epi-5-epi-Valiolone 7-phosphate; 5-epi-Valiolone 7-phosphate; 5-epi-Valiolone; 2-Keto-5-epi-valiolone; Valienone; Valienone 7-phosphate; Salbostatin; Cetoniacytone A; Validoxylamine A; alpha-D-Sedoheptulopyranose 7-phosphate; Acarbose 7IV-phosphate; 5-epi-Valiolol 7-phosphate; 1-epi-Valienol 7-phosphate; 1,7-Diphospho-1-epi-valienol; NDP-1-epi-valienol 7-phosphate; dTDP-acarviose-7-phosphate; 1-epi-Valienol 1-phosphate; NDP-1-epi-valienol; Salbostatin 6'-phosphate; Validamine 7-phosphate; Validone 7-phosphate; Validoxylamine A 7'-phosphate; 2-Amino-5-epi-valiolone; 2-Aminovalienone; Cetoniacytone B; Validamycin B; Valienol 1-phosphate; GDP-valienol; Valienol 7-phosphate

Related pathways:
* Pentose phosphate pathway; Amino sugar and nucleotide sugar metabolism
